Pathway: Styrene degradation - Rhizobium indicum
KEGG pathway rii00643
Organism: Rhizobium indicum (Prokaryotes > Bacteria > Alphaproteobacteria > Rhizobium)
The steps and any description are KEGG's general ones. This genome's genes are matched to them by orthology.
Class: Metabolism > Xenobiotics biodegradation and metabolism

[Reactions]
* Homogentisate => 4-Maleylacetoacetate. Homogentisate + Oxygen <=> 4-Maleylacetoacetate (R02519, EC 1.13.11.5). Catalysed by homogentisate 1,2-dioxygenase: FFM53_003500.
* 4-Maleylacetoacetate <=> 4-Fumarylacetoacetate (R03181, EC 5.2.1.2). Catalysed by maleylacetoacetate isomerase: maiA (FFM53_003490), maiA (FFM53_024345).
* 4-Fumarylacetoacetate => Fumarate + Acetoacetate. Acetoacetate + Fumarate <=> 4-Fumarylacetoacetate + H2O (R01364, EC 3.7.1.2). Catalysed by fumarylacetoacetate (FAA) hydrolase: FFM53_003495.
* Lactoyl-CoA => (S)-Lactate. Lactoyl-CoA + Acetate <=> (S)-Lactate + Acetyl-CoA (R05508, EC 2.8.3.1). Catalysed by propionate CoA-transferase: FFM53_003660, FFM53_026470, FFM53_032740.
* Acrylonitrile => Acrylamide. Acrylamide <=> Acrylonitrile + H2O (R05379, EC 4.2.1.84). Catalysed by nitrile hydratase subunit alpha: nthA (FFM53_021690); nitrile hydratase subunit beta: nthB (FFM53_021695).
* Acrylamide => Acrylic acid. Acrylic acid + Ammonia <=> Acrylamide + H2O (R05551, EC 3.5.1.4). Catalysed by amidase: FFM53_034120.
* 3-Vinylcatechol => 2-Hydroxy-6-oxoocta-2,4,7-trienoate. 3-Vinylcatechol + Oxygen <=> 2-Hydroxy-6-oxoocta-2,4,7-trienoate (R05404, EC 1.13.11.2). Catalysed by catechol 2,3-dioxygenase: FFM53_006245.
* Phenylacetonitrile => 2-Phenylacetamide. Phenylacetonitrile + H2O <=> 2-Phenylacetamide (R07854, EC 4.2.1.84). Catalysed by nitrile hydratase subunit alpha: nthA; nitrile hydratase subunit beta: nthB.
* 2-Phenylacetamide => Phenylacetic acid. 2-Phenylacetamide + H2O <=> Phenylacetic acid + Ammonia (R02540, EC 3.5.1.4). Catalysed by amidase: FFM53_034120.
* Phenylacetonitrile => Phenylacetic acid. Phenylacetonitrile + 2 H2O <=> Phenylacetic acid + Ammonia (R07855, EC 3.5.5.1). Catalysed by nitrilase: FFM53_009865, FFM53_032150.
